FMN biosynthesis in Algoriphagus chordae

Class: Cofactor biosynthesis. Proteins placed by automatic annotation (unreviewed entries).

Sub-pathway: FMN from riboflavin (ATP route)
Step 1 of 1: riboflavin kinase (EC 2.7.1.26); FAD synthase (EC 2.7.7.2). Genes: LV85_01243 (A0A2W7R240)
  riboflavin + ATP = FMN + ADP + H(+) [RHEA:14357]
  FMN + ATP + H(+) = FAD + diphosphate [RHEA:17237]
